Chorismate biosynthesis in Novosphingobium aerophilum

Class: Metabolic intermediate biosynthesis. Proteins placed by automatic annotation (unreviewed entries).

Sub-pathway: chorismate from D-erythrose 4-phosphate and phosphoenolpyruvate
Step 2 of 7: 3-dehydroquinate synthase (EC 4.2.3.4). Genes: aroB (H7F49_08305, A0A7X1F7B6)
  7-phospho-2-dehydro-3-deoxy-D-arabino-heptonate = 3-dehydroquinate + phosphate [RHEA:21968]
Step 3 of 7: 3-dehydroquinate dehydratase (EC 4.2.1.10). Genes: aroQ (H7F49_07770, A0A7X1F747), aroQ (H7F49_02995, A0A7X1KAW8)
  3-dehydroquinate = 3-dehydroshikimate + H2O [RHEA:21096]
Step 4 of 7: shikimate dehydrogenase (NADP(+)) (EC 1.1.1.25). Genes: aroE (H7F49_12165, A0A7X1KCN0)
  shikimate + NADP(+) = 3-dehydroshikimate + NADPH + H(+) [RHEA:17737]
Step 5 of 7: shikimate kinase (EC 2.7.1.71). Genes: aroK (H7F49_08300, A0A7X1F784)
  shikimate + ATP = 3-phosphoshikimate + ADP + H(+) [RHEA:13121]
Step 6 of 7: 3-phosphoshikimate 1-carboxyvinyltransferase (EC 2.5.1.19). Genes: aroA (H7F49_12490, A0A7X1KCW3)
  3-phosphoshikimate + phosphoenolpyruvate = 5-O-(1-carboxyvinyl)-3-phosphoshikimate + phosphate [RHEA:21256]
Step 7 of 7: chorismate synthase (EC 4.2.3.5). Genes: aroC (H7F49_07075, A0A7X1F719)
  5-O-(1-carboxyvinyl)-3-phosphoshikimate = chorismate + phosphate [RHEA:21020]
